CAMK2A: predicted functional interactions
Reactome functional interaction network. Organism: Homo sapiens.

CAMK2A has a predicted functional interaction (classifier score) with AKT1 (0.88), FMR1 (0.94).